A KEGG organism pathway
Organism: Roseomonas marmotae (Prokaryotes > Bacteria > Alphaproteobacteria > Roseomonas)
Genes are placed on KEGG's reference pathway by orthology. The organism may not use every step.
Only part of this genome's gene assignments is listed here.

Reaction sequence 1:
(1) Phosphoenolpyruvate + CO2 => Oxaloacetate. Orthophosphate + Oxaloacetate <=> H2O + Phosphoenolpyruvate + CO2 (R00345, EC 4.1.1.31). Catalysed by phosphoenolpyruvate carboxylase: IAI58_00885.
(2) Oxaloacetate => (S)-Malate. (S)-Malate + NAD+ <=> Oxaloacetate + NADH + H+ (R00342, EC 1.1.1.37). Catalysed by malate dehydrogenase: mdh (IAI58_05650).

Reaction sequence 2:
(1) (S)-Malate <=> Pyruvate + CO2. (S)-Malate + NADP+ <=> Pyruvate + CO2 + NADPH + H+ (R00216, EC 1.1.1.40). Catalysed by malate dehydrogenase (oxaloacetate-decarboxylating)(NADP+): IAI58_03295, IAI58_16630.
(2) Pyruvate => Phosphoenolpyruvate. ATP + Pyruvate + Orthophosphate <=> AMP + Phosphoenolpyruvate + Diphosphate (R00206, EC 2.7.9.1). Catalysed by pyruvate, orthophosphate dikinase: IAI58_06730.

Reaction sequence 3 (genes listed for only part of it):
(1) CO2 + D-Ribulose 1,5-bisphosphate => 3-Phospho-D-glycerate. Reaction R00024.
(2) 3-Phospho-D-glycerate => 3-Phospho-D-glyceroyl phosphate. ATP + 3-Phospho-D-glycerate <=> ADP + 3-Phospho-D-glyceroyl phosphate (R01512, EC 2.7.2.3). Catalysed by phosphoglycerate kinase: IAI58_11825.
(3) 3-Phospho-D-glyceroyl phosphate => D-Glyceraldehyde 3-phosphate. D-Glyceraldehyde 3-phosphate + Orthophosphate + NAD+ <=> 3-Phospho-D-glyceroyl phosphate + NADH + H+ (R01061, EC 1.2.1.12). Catalysed by glyceraldehyde 3-phosphate dehydrogenase (phosphorylating): gap (IAI58_11820).
(4) D-Glyceraldehyde 3-phosphate <=> Glycerone phosphate (R01015, EC 5.3.1.1). Catalysed by triosephosphate isomerase (TIM): IAI58_10445.
(5) D-Glyceraldehyde 3-phosphate + Glycerone phosphate => D-Fructose 1,6-bisphosphate. D-Fructose 1,6-bisphosphate <=> Glycerone phosphate + D-Glyceraldehyde 3-phosphate (R01068, EC 4.1.2.13). Catalysed by fructose-bisphosphate aldolase, class II: fbaA (IAI58_21605); fructose-bisphosphate aldolase, class I: IAI58_12070.
(6) D-Fructose 1,6-bisphosphate => D-Fructose 6-phosphate. D-Fructose 1,6-bisphosphate + H2O <=> D-Fructose 6-phosphate + Orthophosphate (R00762, EC 3.1.3.11). Catalysed by fructose-1,6-bisphosphatase II / sedoheptulose-1,7-bisphosphatase: glpX (IAI58_13065).
(7) D-Fructose 6-phosphate + D-Glyceraldehyde 3-phosphate <=> D-Erythrose 4-phosphate + D-Xylulose 5-phosphate (R01067, EC 2.2.1.1). Catalysed by transketolase: tkt (IAI58_11815).
(8) D-Erythrose 4-phosphate + Glycerone phosphate => Sedoheptulose 1,7-bisphosphate. Sedoheptulose 1,7-bisphosphate <=> Glycerone phosphate + D-Erythrose 4-phosphate (R01829, EC 4.1.2.13). Catalysed by fructose-bisphosphate aldolase, class II: fbaA; fructose-bisphosphate aldolase, class I: IAI58_12070.
(9) From the product of step 7: D-Erythrose 4-phosphate + D-Fructose 6-phosphate => Sedoheptulose 7-phosphate + D-Glyceraldehyde 3-phosphate. Sedoheptulose 7-phosphate + D-Glyceraldehyde 3-phosphate <=> D-Erythrose 4-phosphate + D-Fructose 6-phosphate (R08575, EC 2.2.1.2). Catalysed by transaldolase: fsa (IAI58_05695).
(10) From the product of step 8: Sedoheptulose 1,7-bisphosphate => Sedoheptulose 7-phosphate. Sedoheptulose 1,7-bisphosphate + H2O <=> Sedoheptulose 7-phosphate + Orthophosphate (R01845, EC 3.1.3.11, 3.1.3.37). Catalysed by fructose-1,6-bisphosphatase II / sedoheptulose-1,7-bisphosphatase: glpX.
(11) Sedoheptulose 7-phosphate + D-Glyceraldehyde 3-phosphate <=> D-Ribose 5-phosphate + D-Xylulose 5-phosphate (R01641, EC 2.2.1.1). Catalysed by transketolase: tkt.
(12) D-Ribose 5-phosphate <=> D-Ribulose 5-phosphate (R01056, EC 5.3.1.6). Catalysed by ribose 5-phosphate isomerase B: rpiB (IAI58_10090).
(13) From the product of step 11: D-Xylulose 5-phosphate => D-Ribulose 5-phosphate. D-Ribulose 5-phosphate <=> D-Xylulose 5-phosphate (R01529, EC 5.1.3.1). Catalysed by ribulose-phosphate 3-epimerase: IAI58_01765.
(14) D-Ribulose 5-phosphate => D-Ribulose 1,5-bisphosphate. Reaction R01523.

Further reactions:
* Oxaloacetate => Phosphoenolpyruvate. ATP + Oxaloacetate <=> ADP + Phosphoenolpyruvate + CO2 (R00341, EC 4.1.1.49). Catalysed by phosphoenolpyruvate carboxykinase (ATP): IAI58_01585.

The pathway described above: Carbon fixation in photosynthetic organisms - Roseomonas marmotae
KEGG pathway rmt00710
Class: Metabolism > Energy metabolism

Modules complete in this genome:
* CAM (Crassulacean acid metabolism), dark (M00168)
* CAM (Crassulacean acid metabolism), light (M00169)
